KXD1: predicted functional interactions
Reactome functional interaction network. Organism: Homo sapiens.

KXD1 has a predicted functional interaction (classifier score) with BLOC1S1 (0.94), BLOC1S2 (0.88), BORCS6 (0.91), SNAPIN (0.88), USE1 (0.88).